Pathway: Butanoate metabolism - Moraxella catarrhalis 25239
KEGG pathway mcat00650
Organism: Moraxella catarrhalis 25239 (Prokaryotes > Bacteria > other Gammaproteobacteria > Moraxella)
Projected from a reference pathway through KEGG orthologs, so not all of it need apply to this organism.
Class: Metabolism > Carbohydrate metabolism

Reactions:
* Acetyl-CoA <=> Acetoacetyl-CoA. 2 Acetyl-CoA <=> CoA + Acetoacetyl-CoA (R00238, EC 2.3.1.9). Catalysed by acetyl-CoA C-acetyltransferase: fadI (MC25239_00475).
* Succinate semialdehyde => Succinate. Succinate semialdehyde + NAD+ + H2O <=> Succinate + NADH + H+ (R00713, EC 1.2.1.16). Catalysed by succinate-semialdehyde dehydrogenase / glutarate-semialdehyde dehydrogenase: gabD (MC25239_00801).
* Succinate semialdehyde => Succinate. Succinate semialdehyde + NADP+ + H2O <=> Succinate + NADPH + H+ (R00714, EC 1.2.1.16, 1.2.1.79). Catalysed by succinate-semialdehyde dehydrogenase / glutarate-semialdehyde dehydrogenase: gabD.
* Acetoacetate <=> Acetoacetyl-CoA. Succinyl-CoA + Acetoacetate <=> Succinate + Acetoacetyl-CoA (R00410, EC 2.8.3.5). Catalysed by 3-oxoacid CoA-transferase subunit A: scoA_1 (MC25239_00713); 3-oxoacid CoA-transferase subunit B: scoB_2 (MC25239_00716).
* Succinate <=> Fumarate. Quinone + Succinate <=> Hydroquinone + Fumarate (R02164, EC 1.3.5.1). Catalysed by succinate dehydrogenase flavoprotein subunit: sdhA (MC25239_00110); succinate dehydrogenase iron-sulfur subunit: sdhB (MC25239_00111); succinate dehydrogenase cytochrome b subunit: sdhC (MC25239_00108); succinate dehydrogenase membrane anchor subunit: sdhD (MC25239_00109).
* Pyruvate => (S)-2-Acetolactate. (S)-2-Acetolactate + CO2 <=> 2 Pyruvate (R00226, EC 2.2.1.6). Catalysed by acetolactate synthase I/II/III large subunit: ilvI (MC25239_01480); acetolactate synthase I/III small subunit: ilvH (MC25239_01479).
* (R)-Acetoin <=> (R,R)-Butane-2,3-diol. (R,R)-Butane-2,3-diol + NAD+ <=> (R)-Acetoin + NADH + H+ (R02946, EC 1.1.1.4). Catalysed by meso-butanediol dehydrogenase / (S,S)-butanediol dehydrogenase / diacetyl reductase: butA (MC25239_01577).
* Diacetyl => (R)-Acetoin. (R)-Acetoin + NAD+ <=> Diacetyl + NADH + H+ (R02855, EC 1.1.1.303). Catalysed by meso-butanediol dehydrogenase / (S,S)-butanediol dehydrogenase / diacetyl reductase: butA.
* Diacetyl => (S)-Acetoin. Diacetyl + NADH + H+ <=> (S)-Acetoin + NAD+ (R09078, EC 1.1.1.304). Catalysed by meso-butanediol dehydrogenase / (S,S)-butanediol dehydrogenase / diacetyl reductase: butA.
* (S)-Acetoin <=> (S,S)-Butane-2,3-diol. (S,S)-Butane-2,3-diol + NAD+ <=> (S)-Acetoin + NADH + H+ (R03707, EC 1.1.1.76). Catalysed by meso-butanediol dehydrogenase / (S,S)-butanediol dehydrogenase / diacetyl reductase: butA.
* Crotonoyl-CoA <=> (S)-3-Hydroxybutanoyl-CoA. (S)-3-Hydroxybutanoyl-CoA <=> Crotonoyl-CoA + H2O (R03026, EC 4.2.1.17). Catalysed by 3-hydroxyacyl-CoA dehydrogenase / enoyl-CoA hydratase / 3-hydroxybutyryl-CoA epimerase / enoyl-CoA isomerase: fadB (MC25239_00129).
* (S)-3-Hydroxybutanoyl-CoA <=> Acetoacetyl-CoA. (S)-3-Hydroxybutanoyl-CoA + NAD+ <=> Acetoacetyl-CoA + NADH + H+ (R01975, EC 1.1.1.35). Catalysed by 3-hydroxyacyl-CoA dehydrogenase / enoyl-CoA hydratase / 3-hydroxybutyryl-CoA epimerase / enoyl-CoA isomerase: fadB.
* (S)-3-Hydroxybutanoyl-CoA <=> (R)-3-Hydroxybutanoyl-CoA (R03276, EC 5.1.2.3). Catalysed by 3-hydroxyacyl-CoA dehydrogenase / enoyl-CoA hydratase / 3-hydroxybutyryl-CoA epimerase / enoyl-CoA isomerase: fadB.
* Succinyl-CoA <=> Succinate. Succinyl-CoA + Acetate <=> Acetyl-CoA + Succinate (R10343, EC 2.8.3.18). Catalysed by succinyl-CoA:acetate CoA-transferase: scpC (MC25239_00653).
* meso-2,3-Butanediol <=> (R)-Acetoin. meso-2,3-Butanediol + NAD+ <=> (R)-Acetoin + NADH + H+ (R10505, EC 1.1.1.-). Catalysed by meso-butanediol dehydrogenase / (S,S)-butanediol dehydrogenase / diacetyl reductase: butA.

Compounds on the reference map, across all species:
Pyruvate; Acetyl-CoA; L-Glutamate; 2-Oxoglutarate; Succinate; Succinyl-CoA; Fumarate; Methanol; Butanoyl-CoA; Acetoacetate; Acetone; Succinate semialdehyde; Butanoic acid; Acetoacetyl-CoA; 4-Aminobutanoate; (S)-3-Hydroxy-3-methylglutaryl-CoA; (R)-Malate; Diacetyl; (R)-Acetoin; Crotonoyl-CoA; 4-Hydroxybutanoic acid; (R)-3-Hydroxybutanoate; (S)-3-Hydroxybutanoyl-CoA; Maleic acid; Butanal; (S)-Acetoin; Propan-2-ol; Vinylacetyl-CoA; Glutaconyl-1-CoA; Butanoylphosphate; 2-Hydroxyglutarate; (R,R)-Butane-2,3-diol; (S,S)-Butane-2,3-diol; 2-Hydroxyglutaryl-CoA; (R)-3-Hydroxybutanoyl-CoA; (R)-3-((R)-3-Hydroxybutanoyloxy)butanoate; (S)-2-Acetolactate; 1-Butanol; Poly-beta-hydroxybutyrate; 3-Butynoate; 3-Butyn-1-al; 3-Butyn-1-ol; 4-Hydroxybutyryl-CoA; Methyl acetate; meso-2,3-Butanediol; Propane; Butane

Related pathways:
* Glycolysis / Gluconeogenesis; Citrate cycle (TCA cycle); Alanine, aspartate and glutamate metabolism; Arginine and proline metabolism; Pyruvate metabolism; Vitamin B6 metabolism
